Organism: Brassica rapa
Source: MapMan bin assignment (PLAZA 5.0)

Genes assigned to this bin (28):
BraA01t01033Z, BraA01t02181Z, BraA02t04676Z, BraA02t05524Z, BraA02t05645Z, BraA02t05849Z, BraA02t07380Z, BraA03t12179Z, BraA03t14239Z, BraA04t17845Z, BraA04t18255Z, BraA04t18256Z, BraA05t19930Z, BraA05t19931Z, BraA05t20278Z, BraA05t20429Z, BraA06t26249Z, BraA07t28013Z, BraA07t32050Z, BraA08t33393Z, BraA09t40024Z, BraA09t42008Z, BraA09t42073Z, BraA10t42681Z, BraA10t43635Z,
BraA10t43936Z, BraA10t44081Z, BraA10t45185Z

MapMan bin: RNA biosynthesis > transcriptional regulation > transcription factor (OFP)
Identifier: 15.5.35
Parent bin: RNA biosynthesis > transcriptional regulation
